Chlorella Ohadii GEM (fayazsoleymani/c_ohadii_GEM): Fatty acid elongation
Organism: Chlorella ohadii
4 reactions and 9 genes.

- Very-long-chain (3R)-3-hydroxyacyl-CoA + NADP+ => Very-long-chain 3-oxoacyl-CoA + H+ + NADPH in the endoplasmicReticulum. very-long-chain-(3R)-3-hydroxyacyl-CoA:NADP+ oxidoreductase, encoded by KAI7845568.1 or KAI7841591.1 or KAI7844061.1 or KAI7845572.1 or KAI7845748.1 or KAI7845749.1.
- Very-long-chain acyl-CoA + NADP+ => Very-long-chain trans-2,3-dehydroacyl-CoA + H+ + NADPH in the endoplasmicReticulum. very-long-chain acyl-CoA:NADP+ oxidoreductase, encoded by KAI7842525.1.
- 5-amino-1-(5-phospho-beta-D-ribosyl)imidazole + CO2 => 2 H+ + 5-amino-1-(5-phospho-D-ribosyl)imidazole-4-carboxylate in the extracellular. phosphoribosylaminoimidazole carboxylase (EC 4.1.1.21), encoded by KAI7840235.1. KEGG R04209.
- 5-formamido-1-(5-phospho-D-ribosyl)-imidazole-4-carboxamide => H2O + IMP in the mitochondrion. inosine monophosphate cyclohydrolase;IMP cyclohydrolase (EC 3.5.4.10), encoded by KAI7839570.1. KEGG R01127.

Genes: KAI7845568.1, KAI7841591.1, KAI7844061.1, KAI7845572.1, KAI7845748.1, KAI7845749.1, KAI7842525.1, KAI7840235.1, KAI7839570.1